Asparagine degradation I

Organism: Olea europaea var. sylvestris
Source: Plant Reactome R-OES-1119393; GO: obsolete L-asparagine catabolic process via L-aspartate (GO:0033345)

Inferred computationally, by protein orthology, from the curated rice pathway; names of forms and residue numbers follow that pathway's proteins.

Parent pathway: Amino acid catabolism

Steps in order:

(1) Asparaginase
Inputs: H2O + L-Asn
Outputs: L-Asp + NH3
Location: cytosol
Enzyme or catalyst: asparaginase, asparaginase activity (EC 3.5.1.1)
Where:
  L-Asn = L-asparagine zwitterion
  L-Asp = L-aspartate(1-)
  asparaginase = any of Homologues of L-asparaginase 4 precursor (LOC_OS04G58600.1), OE9A103535, OE9A043768, Homologues of asparaginase (LOC_Os04g55710)
  Homologues of L-asparaginase 4 precursor (LOC_OS04G58600.1) = any of OE9A074135, OE9A066231
  Homologues of asparaginase (LOC_Os04g55710) = any of OE9A070142, OE9A030563
Leads to: step 2
Leads on, in another pathway, to: Aspartate aminotransferase (in Aspartate biosynthesis I); Conversion of L-Glu to L-Asp (in Asparagine biosynthesis)

(2) Aspartate aminotransferase
Inputs: L-Asp + 2OG
Outputs: L-Glu + OA
Location: cytosol
Where:
  2OG = 2-oxoglutarate(2-)
  L-Glu = L-glutamate(1-)
  OA = oxaloacetate(2-)

Genes (6): OE9A030563, OE9A043768, OE9A066231, OE9A070142, OE9A074135, OE9A103535